A KEGG organism pathway
Organism: Maylandia zebra (zebra mbuna) (Eukaryotes > Animals > Fishes > other Teleostei)
The steps and any description are KEGG's general ones. This genome's genes are matched to them by orthology.

[Genes]
dctn1b (101464740): dynactin subunit 1 isoform X7 [K04648]
101467871: dynactin subunit 1 isoform X5 [K04648]
101464190: actin, cytoplasmic 2 [K05692]
actb2 (101470738): actin, cytoplasmic 1 [K05692]
101476622: actin, cytoplasmic [K05692]
101487522: actin, cytoplasmic 1 [K05692]
101487996: actin, cytoplasmic 2-like [K05692]
myl1 (101479453): myosin light chain 1, skeletal muscle isoform [K05738]
101470489: troponin C, slow skeletal and cardiac muscles [K05865]
tnnc1a (101472796): troponin C, slow skeletal and cardiac muscles [K05865]
tuba1c (101471595): tubulin alpha-1B chain [K07374]
101471801: tubulin alpha chain isoform X2 [K07374]
101472165: tubulin alpha-1B chain [K07374]
101475061: tubulin alpha chain-like [K07374]
101475575: tubulin alpha chain isoform X1 [K07374]
101480465: tubulin alpha chain [K07374]
tuba5 (101484757): tubulin alpha-8 chain [K07374]
101486701: tubulin alpha-1C chain [K07374]
105941124: tubulin alpha-1C chain isoform X4 [K07374]
106674509: tubulin alpha-1D chain-like [K07374]
106674879: tubulin alpha chain [K07374]
106676044: tubulin alpha chain [K07374]
112435909: tubulin alpha chain [K07374]
143412285: tubulin alpha-1C chain-like [K07374]
143412288: tubulin alpha chain-like [K07374]
143412300: tubulin alpha chain-like [K07374]
143412346: tubulin alpha-1C chain-like [K07374]
101465389: tubulin beta-1 chain [K07375]
tubb1 (101468168): tubulin beta chain [K07375]
tubb4bl (101469005): tubulin beta-4B chain [K07375]
tubb5 (101469831): tubulin beta chain isoform X2 [K07375]
101473957: tubulin beta chain isoform X1 [K07375]
tubb6 (101478022): tubulin beta-5 chain [K07375]
101480422: tubulin beta-4B chain [K07375]
101481081: tubulin beta-4B chain [K07375]
101486495: tubulin beta chain [K07375]
myo3a (101469281): myosin-IIIa isoform X1 [K08834; EC 2.7.11.1]
myo3b (101476052): myosin-IIIb isoform X1 [K08834; EC 2.7.11.1]
101475874: tropomyosin alpha-3 chain [K09290]
101481732: tropomyosin alpha-4 chain isoform X1 [K09290]
myl2b (101478915): myosin regulatory light chain 2, ventricular/cardiac muscle isoform [K10351]
myl2a (101482094): myosin regulatory light chain 2, ventricular/cardiac muscle isoform [K10351]
101471213: myosin-10 isoform X1 [K10352]
101474159: myosin-10 isoform X1 [K10352]
101475480: myosin-9 isoform X1 [K10352]
myh9 (101478531): myosin-9 isoform X1 [K10352]
myh11a (101487875): myosin-11 isoform X1 [K10352]
myo1hb (101465300): unconventional myosin-Ih [K10356]
myo1f (101467201): unconventional myosin-If [K10356]
myo1g (101467753): unconventional myosin-Ig isoform X1 [K10356]
101468785: unconventional myosin-Ic isoform X1 [K10356]
myo1c (101469380): unconventional myosin-Ic isoform X1 [K10356]
myo1ea (101470272): unconventional myosin-Ie isoform X1 [K10356]
myo1d (101471780): unconventional myosin-Id isoform X1 [K10356]
myo1eb (101474664): unconventional myosin-Ie [K10356]
myo1b (101475405): unconventional myosin-Ib isoform X4 [K10356]
myo1ha (101478832): unconventional myosin-Ih [K10356]
143421201: unconventional myosin-Ie-like [K10356]
myo5c (101466400): unconventional myosin-Vc [K10357]
101466683: unconventional myosin-Va [K10357]
myo5b (101472368): unconventional myosin-Vb isoform X1 [K10357]
myo5aa (101480822): unconventional myosin-Va isoform X4 [K10357]
si:dkey-110c1.10 (101482435): unconventional myosin-Vb [K10357]
myo6b (101466186): unconventional myosin-VI isoform X2 [K10358]
myo6a (101482346): unconventional myosin-VI [K10358]
myo7ab (101463922): unconventional myosin-VIIa isoform X1 [K10359]
myo7aa (101484135): unconventional myosin-VIIa isoform X1 [K10359]
myo9bl (101469450): unconventional myosin-IXb [K10360]
myo9aa (101473933): unconventional myosin-IXa isoform X1 [K10360]
myo15b (101465954): myosin XVB [K10361]
myo15aa (101486125): unconventional myosin-XV [K10361]
myo15ab (101486664): unconventional myosin-XV [K10361]
myo18ab (101474105): unconventional myosin-XVIIIa isoform X6 [K10362]
myo18b (101481518): unconventional myosin-XVIIIb isoform X3 [K10362]
101482622: unconventional myosin-XVIIIa isoform X3 [K10362]
capza2 (101465284): F-actin-capping protein subunit alpha-2 [K10364]
capza1b (101470041): F-actin-capping protein subunit alpha-1 [K10364]
capza1a (101472709): F-actin-capping protein subunit alpha-1 [K10364]
capzb (101470776): F-actin-capping protein subunit beta isoform X1 [K10365]
101472184: troponin I, slow skeletal muscle [K10371]
101473571: troponin I, slow skeletal muscle isoform X2 [K10371]
tnni1c (101476145): troponin I, slow skeletal muscle-like [K10371]
tnni1a (101480413): troponin I, slow skeletal muscle [K10371]
tnni1d (101480655): troponin I, slow skeletal muscle [K10371]
tnni1b (101487442): troponin I, slow skeletal muscle [K10371]
tnnt1 (101464478): troponin T, slow skeletal muscle isoform X3 [K10372]
101471746: troponin T, slow skeletal muscle [K10372]
101470454: tropomyosin alpha-1 chain isoform X3 [K10373]
tpm1 (101484055): tropomyosin alpha-1 chain isoform X1 [K10373]
tpm2 (101473166): tropomyosin alpha-3 chain isoform X3 [K10374]
tpm4b (101474423): tropomyosin alpha-1 chain isoform X1 [K10375]
tpm4a (101476541): tropomyosin alpha-4 chain isoform X1 [K10375]
tubg1 (101473419): tubulin gamma-1 chain [K10389]
tubd1 (101484816): tubulin delta chain isoform X1 [K10390]
tube1 (101479102): tubulin epsilon chain isoform X1 [K10391]
kif1b (101470824): kinesin-like protein KIF1B isoform X3 [K10392]
kif1ab (101479103): kinesin-like protein KIF1A isoform X1 [K10392]
101480494: LOW QUALITY PROTEIN: kinesin-like protein KIF1C [K10392]
101481352: kinesin-like protein KIF1C isoform X1 [K10392]
kif1aa (101481358): kinesin-like protein KIF1A isoform X1 [K10392]
112433315: kinesin-like protein KIF1C isoform X1 [K10392]
101466689: kinesin-like protein KIF24 isoform X1 [K10393]
101470919: kinesin-like protein KIF2C isoform X1 [K10393]
kif2a (101484376): kinesin-like protein KIF2A isoform X1 [K10393]
101486468: kinesin-like protein KIF2A isoform X1 [K10393]
kif2c (105940742): kinesin-like protein KIF2C isoform X1 [K10393]
143416120: kinesin-like protein KIF2C isoform X1 [K10393]
143416571: kinesin-like protein KIF2C isoform X1 [K10393]
kif3a (101470460): kinesin-like protein KIF3A isoform X1 [K10394]
kif4 (101470928): chromosome-associated kinesin KIF4A isoform X1 [K10395]
101464413: kinesin heavy chain [K10396; EC 5.6.1.3]
101470268: LOW QUALITY PROTEIN: kinesin-1 heavy chain [K10396; EC 5.6.1.3]
kif5ab (101474744): kinesin heavy chain isoform X1 [K10396; EC 5.6.1.3]
101483513: kinesin heavy chain [K10396; EC 5.6.1.3]
kif5aa (101484518): kinesin heavy chain [K10396; EC 5.6.1.3]
101487918: kinesin-1 heavy chain [K10396; EC 5.6.1.3]
kif6 (101487697): kinesin-like protein KIF6 [K10397]
kif11 (101466420): kinesin-like protein KIF11 [K10398]
kif15 (101464827): kinesin-like protein KIF15 isoform X1 [K10400]
kif18a (101482189): kinesin-like protein KIF18A isoform X1 [K10401]
kif20a (101465502): kinesin-like protein KIF20A [K10402]
zgc:56231 (101470087): kinesin-like protein KIF20A [K10402]
101472005: kinesin-like protein KIF20A isoform X2 [K10402]
kif20ba (101473008): kinesin-like protein KIF20B isoform X1 [K10402]
112431035: kinesin-like protein KIF20B [K10402]
kif22 (101484504): kinesin-like protein KIF22 [K10403]
kif26aa (101466032): kinesin-like protein KIF26A isoform X1 [K10404]
kif26ab (101475094): kinesin-like protein KIF26A isoform X1 [K10404]
kif26bb (101476574): kinesin-like protein KIF26B isoform X1 [K10404]
kif26ba (101478432): kinesin-like protein KIF26B isoform X1 [K10404]
112433128: LOW QUALITY PROTEIN: kinesin-like protein KIF26A [K10404]
kifc1 (101484676): carboxy-terminal kinesin 2 [K10405; EC 5.6.1.4]
kifl (101472610): kinesin-like protein KIN-14E [K10406]
si:ch211-257p13.3 (101473285): kinesin-like protein KIFC3 [K10406]
kifc3 (101479491): kinesin-like protein KIFC3 isoform X1 [K10406]
klc1b (101468719): kinesin light chain 1 isoform X1 [K10407]
klc2 (101479034): kinesin light chain 2 [K10407]
klc1a (101485744): kinesin light chain 1 isoform X4 [K10407]
klc3 (101486855): kinesin light chain 1 [K10407]
dnah7 (101464053): dynein heavy chain 7, axonemal [K10408]
dnah2 (101465634): dynein heavy chain 2, axonemal [K10408]
101466100: LOW QUALITY PROTEIN: dynein heavy chain 5, axonemal [K10408]
dnah6 (101467128): LOW QUALITY PROTEIN: dynein heavy chain 6, axonemal [K10408]
dnah5l (101468204): dynein heavy chain 5, axonemal [K10408]
dnah8 (101468210): dynein heavy chain 8, axonemal [K10408]
dnah10 (101468931): dynein heavy chain 10, axonemal [K10408]
si:dkey-233k19.3 (101469138): LOW QUALITY PROTEIN: dynein heavy chain 11, axonemal [K10408]
dnah5 (101471716): dynein axonemal heavy chain 5 [K10408]
101473026: dynein heavy chain 1, axonemal-like [K10408]
101478973: dynein axonemal heavy chain 5 [K10408]
dnah9 (101479867): dynein heavy chain 9, axonemal [K10408]
dnah1 (101480065): LOW QUALITY PROTEIN: dynein heavy chain 1, axonemal [K10408]
dnah12 (101483270): dynein heavy chain 12, axonemal [K10408]
dnah9l (101486364): dynein heavy chain 11, axonemal [K10408]
106675686: dynein heavy chain 5, axonemal [K10408]
112432351: LOW QUALITY PROTEIN: dynein heavy chain 5, axonemal-like [K10408]
dnai1.2 (101484202): dynein intermediate chain 1, axonemal [K10409]
dnali1 (101482702): axonemal dynein light intermediate polypeptide 1 [K10410]
dnal1 (101472061): dynein light chain 1, axonemal [K10411]
dnal4 (101486601): dynein light chain 4, axonemal [K10412]
dync1h1 (101466185): cytoplasmic dynein 1 heavy chain 1 isoform X1 [K10413]
dync2h1 (101474734): cytoplasmic dynein 2 heavy chain 1 isoform X1 [K10414]
101469517: cytoplasmic dynein 1 intermediate chain 2 isoform X1 [K10415]
dync1i2a (101480119): cytoplasmic dynein 1 intermediate chain 2 isoform X1 [K10415]
dync1i1a (101481244): cytoplasmic dynein 1 intermediate chain 1 isoform X1 [K10415]
dync1li2 (101472883): cytoplasmic dynein 1 light intermediate chain 2 isoform X1 [K10416]
dync1li1 (101475530): cytoplasmic dynein 1 light intermediate chain 1 [K10416]
dync2li1 (101468647): cytoplasmic dynein 2 light intermediate chain 1 isoform X1 [K10417]
dynll1 (101475127): dynein light chain 2, cytoplasmic [K10418]
dynll2a (101475762): dynein light chain 2, cytoplasmic [K10418]
dynll2b (101487066): dynein light chain 2, cytoplasmic [K10418]
dynlrb1 (101473633): dynein light chain roadblock-type 1 [K10419]
dynlrb2 (105940937): dynein light chain roadblock-type 2 [K10419]
dynlt3 (101476234): dynein light chain Tctex-type 3 [K10420]
101486243: dynein light chain Tctex-type 1 [K10420]
dynlt1b (101486477): dynein light chain Tctex-type 1 [K10420]
dctn2 (101474281): dynactin subunit 2 isoform X1 [K10424]
dctn3 (101483504): dynactin subunit 3 [K10425]
dctn4 (101475783): dynactin subunit 4 isoform X1 [K10426]
dctn5 (101467016): dynactin subunit 5 [K10427]
dctn6 (101469849): dynactin subunit 6 [K10428]
101486450: dynactin subunit 6 isoform X1 [K10428]
dnai2b (101481784): dynein intermediate chain 2, axonemal isoform X1 [K11143]
cenpe (101465596): centromere-associated protein E isoform X1 [K11498]
tnnc2.2 (101471916): troponin C, skeletal muscle [K12042]
tnnc2.1 (101472191): troponin C, skeletal muscle [K12042]
101464272: troponin I, fast skeletal muscle-like [K12043]
101464551: troponin I, fast skeletal muscle [K12043]
101465043: troponin I, fast skeletal muscle-like [K12043]
101465328: troponin I, fast skeletal muscle-like [K12043]
101465603: troponin I, fast skeletal muscle [K12043]
101465904: troponin I, fast skeletal muscle [K12043]
112435118: troponin I, fast skeletal muscle-like [K12043]
112435119: troponin I, fast skeletal muscle-like [K12043]
tnnt2e (101472169): troponin T, fast skeletal muscle [K12045]
tnnt2d (101474343): troponin T, cardiac muscle isoforms isoform X1 [K12045]
tnnt2c (101474661): troponin T, cardiac muscle [K12045]
tnnt2a (101480990): troponin T, cardiac muscle isoforms isoform X1 [K12045]
tnnt2b (101487728): troponin T, cardiac muscle isoforms [K12045]
tnnt3b (101473221): troponin T, fast skeletal muscle isoforms isoform X2 [K12046]
101487509: troponin T, fast skeletal muscle isoforms isoform X4 [K12046]
acta2 (101471135): actin, aortic smooth muscle [K12313]
actc1b (101464265): actin, alpha cardiac [K12314]
acta1a (101470161): actin, alpha cardiac [K12314]
acta1b (101471995): actin, alpha skeletal muscle A [K12314]
actc1 (101481306): actin, alpha cardiac muscle 1 [K12314]
actc1a (101487925): actin, alpha cardiac [K12314]
myo10 (101464852): unconventional myosin-X isoform X1 [K12559]
myo10l1 (101471610): unconventional myosin-X isoform X2 [K12559]
myo10l3 (101480403): unconventional myosin-X isoform X1 [K12559]
myl13 (101476377): myosin light chain 3 [K12749]
cmlc1 (101483891): myosin light chain 4 [K12750]
zgc:153867 (101480989): myosin light polypeptide 6 isoform X2 [K12751]
myl6 (101481329): myosin light polypeptide 6 [K12751]
101480470: myosin regulatory light chain 2, atrial isoform [K12754]
106677009: myosin regulatory light chain 2, atrial isoform [K12754]
myl9b (101473299): myosin regulatory light polypeptide 9 [K12755]
myl12.2 (101476290): myosin regulatory light polypeptide 9 [K12757]
myl12.1 (101484951): myosin regulatory light chain 2, smooth muscle minor isoform [K12757]
mylpfa (101470913): myosin regulatory light chain 2, skeletal muscle isoform [K12758]
101482131: myosin regulatory light chain 2, skeletal muscle isoform [K12758]
stard9 (101464744): uncharacterized protein stard9 [K16491]
hook3 (101474996): protein Hook homolog 3 isoform X5 [K16536]
actr1b (101468410): beta-centractin [K16575]
actr10 (101480251): actin-related protein 10 [K16576]
si:ch211-235m3.5 (101469340): BICD family-like cargo adapter 1 [K16756]
bicdl1 (101481322): BICD family-like cargo adapter 1 [K16756]
bicdl2 (101484920): BICD family-like cargo adapter 2 [K16756]
kif23 (101467914): kinesin-like protein KIF23 isoform X1 [K17387]
kif23 (101481833): kinesin-like protein KIF23 isoform X1 [K17387]
myo16 (101483006): unconventional myosin-XVI isoform X1 [K17481]
101463895: myosin-6-like [K17751]
101470061: myosin-7 [K17751]
101483728: myosin-7 [K17751]
101484004: myosin-7 [K17751]
105941235: myosin-7 [K17751]
kif13ba (101473868): kinesin-like protein KIF13B isoform X1 [K17914]
kif13a (101479097): kinesin-like protein KIF13A isoform X1 [K17914]
101482075: kinesin-like protein KIF13B isoform X1 [K17914]
kif14 (101466174): kinesin-like protein KIF14 [K17915]
kif16ba (101486542): kinesin-like protein KIF16B isoform X1 [K17916]
kif16bb (101487774): uncharacterized protein LOC101487774 isoform X1 [K17916]
kif25 (101465125): kinesin-like protein KIF25 [K18627]
kif7 (101467729): kinesin-like protein KIF7 [K18806]
kif3b (101486593): kinesin-like protein KIF3B [K20196]
101469881: kinesin-like protein KIF3B [K20197]
kif3ca (101475544): kinesin-like protein KIF3C [K20197]
kif17 (101468067): kinesin-like protein KIF17 isoform X5 [K20198]
101483740: unconventional myosin-VIIa [K21868]
myo7ba (101485363): unconventional myosin-VIIa [K21868]
101469293: kinesin-like protein KIF21A isoform X1 [K24185]
kif21a (101473283): kinesin-like protein KIF21A isoform X1 [K24185]
kif21b (101484471): LOW QUALITY PROTEIN: kinesin-like protein KIF21B [K24185]
kif27 (101465349): kinesin-like protein KIF27 [K24186]
101472529: myosin heavy chain, fast skeletal muscle [K24220]
101477534: myosin heavy chain, fast skeletal muscle [K24220]
myh7ba (101480568): myosin-7 isoform X1 [K24220]
101480958: myosin-7B [K24220]
101481490: myosin heavy chain, fast skeletal muscle [K24220]
101481562: myosin-4-like [K24220]
101481850: myosin heavy chain, fast skeletal muscle-like [K24220]
101481931: myosin heavy chain, fast skeletal muscle [K24220]
101482151: myosin-1B [K24220]
101482231: myosin heavy chain, fast skeletal muscle [K24220]
101482437: myosin heavy chain, fast skeletal muscle [K24220]
101485656: myosin heavy chain, fast skeletal muscle [K24220]
101488096: myosin heavy chain, fast skeletal muscle [K24220]
106676053: myosin heavy chain, fast skeletal muscle [K24220]
dnai3 (101472073): WD repeat-containing protein 63 isoform X1 [K24722]
101465891: WD repeat-containing protein 78 isoform X1 [K24723]
dnai4 (101478817): WD repeat-containing protein 78 isoform X1 [K24723]
101476805: kinesin-associated protein 3 isoform X1 [K25388]
dynlt5 (101477236): tctex1 domain-containing protein 1-B [K25421]
myo19 (101476256): unconventional myosin-XIX [K25838]
kif19 (101468591): kinesin-like protein KIF19 isoform X1 [K26157]

This pathway is Motor proteins - Maylandia zebra (zebra mbuna).
KEGG pathway mze04814
Class: Cellular Processes > Cell motility
